MapMan bin: Vesicle trafficking > post-Golgi trafficking > vesicle tethering > HOPS/CORVET tethering complexes
Species: Tarenaya hassleriana
Database: MapMan bin assignment (PLAZA 5.0)
Identifier: 22.3.4.9
Parent bin: Vesicle trafficking > post-Golgi trafficking > vesicle tethering
Child terms with annotated genes: Vesicle trafficking > post-Golgi trafficking > vesicle tethering > HOPS/CORVET tethering complexes > component VPS11 (1); Vesicle trafficking > post-Golgi trafficking > vesicle tethering > HOPS/CORVET tethering complexes > component VPS16/VCL1 (1); Vesicle trafficking > post-Golgi trafficking > vesicle tethering > HOPS/CORVET tethering complexes > component VPS18 (1); Vesicle trafficking > post-Golgi trafficking > vesicle tethering > HOPS/CORVET tethering complexes > component VPS33 (1); Vesicle trafficking > post-Golgi trafficking > vesicle tethering > HOPS/CORVET tethering complexes > HOPS-specific component VPS39 (1); Vesicle trafficking > post-Golgi trafficking > vesicle tethering > HOPS/CORVET tethering complexes > HOPS-specific component VPS41/VAM2 (1); Vesicle trafficking > post-Golgi trafficking > vesicle tethering > HOPS/CORVET tethering complexes > CORVET-specific component VPS3 (1); Vesicle trafficking > post-Golgi trafficking > vesicle tethering > HOPS/CORVET tethering complexes > CORVET-specific component VPS8 (1)

Vesicle trafficking > post-Golgi trafficking > vesicle tethering > HOPS/CORVET tethering complexes > component VPS11 (1):
THA.LOC104808851

Vesicle trafficking > post-Golgi trafficking > vesicle tethering > HOPS/CORVET tethering complexes > component VPS16/VCL1 (1):
- THA.LOC104826541

Vesicle trafficking > post-Golgi trafficking > vesicle tethering > HOPS/CORVET tethering complexes > component VPS18 (1):
THA.LOC104809434

Vesicle trafficking > post-Golgi trafficking > vesicle tethering > HOPS/CORVET tethering complexes > component VPS33 (1):
THA.LOC104826473

Vesicle trafficking > post-Golgi trafficking > vesicle tethering > HOPS/CORVET tethering complexes > HOPS-specific component VPS39 (1):
THA.LOC104819785

Vesicle trafficking > post-Golgi trafficking > vesicle tethering > HOPS/CORVET tethering complexes > HOPS-specific component VPS41/VAM2 (1):
THA.LOC104800566

Vesicle trafficking > post-Golgi trafficking > vesicle tethering > HOPS/CORVET tethering complexes > CORVET-specific component VPS3 (1):
- THA.LOC104810347

Vesicle trafficking > post-Golgi trafficking > vesicle tethering > HOPS/CORVET tethering complexes > CORVET-specific component VPS8 (1):
- THA.LOC104801349
